RNA degradation - Dermatophagoides farinae (American house dust mite)
KEGG pathway dfr03018
Organism: Dermatophagoides farinae (American house dust mite) (Eukaryotes > Animals > other Arthropods > Chelicerates)
The steps and any description are KEGG's general ones. This genome's genes are matched to them by orthology.
Only part of this genome's gene assignments is listed here.
Class: Genetic Information Processing > Folding, sorting and degradation

The correct processing, quality control and turnover of cellular RNA molecules are critical to many aspects in the expression of genetic information. In eukaryotes, two major pathways of mRNA decay exist and both pathways are initiated by poly(A) shortening of the mRNA. In the 5' to 3' pathway, this is followed by decapping which then permits the 5' to 3' exonucleolytic degradation of transcripts. In the 3' to 5' pathway, the exosome, a large multisubunit complex, plays a key role. The exosome exists in archaeal cells, too. In bacteria, endoribonuclease E, a key enzyme involved in RNA decay and processing, organizes a protein complex called degradosome. RNase E or R interacts with the phosphate-dependent exoribonuclease polynucleotide phosphorylase, DEAD-box helicases, and additional factors in the RNA-degrading complex.

Interactions and regulation (reference wiring, genes placed by orthology):
  Key: -> activation, -| inhibition, => induced expression, =| repressed expression, --- binding, -+- dissociation, ..> indirect effect, -/- lost interaction, ... state change.
  PAN2 --- 124494028 [PAN3]
  pAbp --- 124497273 [TOB]
  pAbp -> 124494028 [PAN3] (binding/association)
  pAbp -> Pop2

Genes:
  124490608: ATP-dependent 6-phosphofructokinase, liver type-like [K00850; EC 2.7.1.11]
  Pfk (124491280): ATP-dependent 6-phosphofructokinase-like isoform X1 [K00850; EC 2.7.1.11]
  PNPase (124495100): polyribonucleotide nucleotidyltransferase 1, mitochondrial-like isoform X1 [K00962; EC 2.7.7.8]
  124496567: poly(A)-specific ribonuclease PARN-like [K01148; EC 3.1.13.4]
  Eno (124494560): enolase-like [K01689; EC 4.2.1.11]
  124492125: terminal nucleotidyltransferase 4B-like [K03514; EC 2.7.7.19]
  124497701: uncharacterized protein LOC124497701 [K03514; EC 2.7.7.19]
  Rrp4 (124494543): exosome complex component RRP4 [K03679]
  Hsc70-5 (124493118): molecular chaperone DnaK [K04043]
  Hsp60A (124498936): heat shock protein 60A-like [K04077; EC 5.6.1.7]
  Csl4 (124496089): exosome complex component CSL4 [K07573]
  124489896: putative uncharacterized protein DDB_G0271606 [K10643; EC 2.3.2.27]
  124496305: exosome complex component RRP41 [K11600]
  PAN2 (124494283): LOW QUALITY PROTEIN: PAN2-PAN3 deadenylation complex catalytic subunit PAN2-like [K12571; EC 3.1.13.4]
  124494028: PAB-dependent poly(A)-specific ribonuclease subunit 3 [K12572]
  Not3 (124497242): CCR4-NOT transcription complex subunit 3 [K12580]
  Pop2 (124495794): CCR4-NOT transcription complex subunit 7/8 [K12581]
  Dcps (124500178): m7GpppX diphosphatase-like [K12584; EC 3.6.1.59]
  Dis3 (124497455): exosome complex exonuclease DIS3/RRP44 [K12585; EC 3.1.13.-]
  124496078: exosome complex component RRP43 [K12586]
  124493962: exosome complex component RRP42 [K12589]
  124498651: exosome complex component RRP46 [K12590]
  Rrp6 (124490192): exosome complex exonuclease RRP6 [K12591; EC 3.1.13.-]
  124492819: exosome complex protein LRP1 [K12592]
  124496675: protein AIR1/2 [K12597]
  Mtr4 (124490389): exosome RNA helicase MTR4-like [K12598; EC 5.6.2.6]
  124494854: LOW QUALITY PROTEIN: exosome RNA helicase MTR4-like [K12598; EC 5.6.2.6]
  124495192: helicase SKI2W-like [K12599; EC 5.6.2.6]
  124491039: WD repeat-containing protein 61 [K12602]
  124497243: LOW QUALITY PROTEIN: CCR4-NOT transcription complex subunit 6-like [K12603; EC 3.1.13.4]
  124492404: CCR4-NOT transcription complex subunit 1-like [K12604]
  124492405: CCR4-NOT transcription complex subunit 1-like [K12604]
  124494087: CCR4-NOT transcription complex subunit 2 [K12605]
  Rcd-1 (124497605): CCR4-NOT transcription complex subunit 9 [K12606]
  DCP1 (124490230): mRNA-decapping enzyme 1A [K12610; EC 3.-.-.-]
  DCP2 (124499834): mRNA decapping complex subunit 2-like [K12613; EC 3.6.1.62]
  me31B (124491430): ATP-dependent RNA helicase me31b-like isoform X1 [K12614; EC 5.6.2.7]
  124493453: DNA topoisomerase 2-associated protein PAT1 [K12617]
  124491979: 5'-3' exoribonuclease 1 [K12618; EC 3.1.13.-]
  Rat1 (124493499): 5'-3' exoribonuclease 2 [K12619; EC 3.1.13.-]
  LSm1 (124492915): U6 snRNA-associated Sm-like protein LSm1 [K12620]
  124496076: U6 snRNA-associated Sm-like protein LSm2 [K12621]
  LSm3 (124490085): U6 snRNA-associated Sm-like protein LSm3 [K12622]
  124496049: U6 snRNA-associated Sm-like protein LSm4 [K12623]
  124500055: U6 snRNA-associated Sm-like protein LSm5 [K12624]
  124493946: U6 snRNA-associated Sm-like protein LSm6 [K12625]
  LSm7 (124500206): U6 snRNA-associated Sm-like protein LSm7 [K12626]
  124494005: U6 snRNA-associated Sm-like protein LSm8 [K12627]
  pAbp (124495070): polyadenylate-binding protein [K13126]
  124497273: protein Tob/BTG [K14443]
